spermine and spermidine degradation I

Organism: Trifolium pratense
Source: RedcloverCyc enzyme list, placed on PMN pathways by enzyme name (computationally predicted pathway/genome database)

Identifier: PWY-6117
Synonyms: polyamine degradation I
Pathway class: Spermine and Spermidine Degradation
Expected taxonomic range: Opisthokonta; Apicomplexa
References: PMID 13678416, 16756494, 15221502, 17371265

Summary (from the reference record of this pathway):
General Background Polyamines such as spermine and spermidine are required for normal cellular function through their interaction with cellular macromolecules. They are critical regulators of cell growth, differentiation and death. Their metabolism is complex and many mechanisms regulate their levels to maintain polyamine homeostasis, including transcriptional, translational and post-translational regulation. Polyamine research has been of particular interest in the development of drugs to treat parasitic infections and cancer. Polyamines are found in all forms of life with the exception of the Methanobacteriales and Halobacteriales orders of archaea. In eukaryotic cells, the three polyamines spermine, spermidine and putrescine are biosynthesized from L-arginine (via L-ornithine) and L-methionine (see pathways spermine biosynthesis, spermidine biosynthesis I and putrescine biosynthesis III). Their degradation has been described as a retroconversion (or counter-conversion) of the biosynthetic process. Reviewed in [PMID 13678416] and [PMID 16756494]. Also see putrescine degradation III. About This Pathway In mammalian cells, the main mechanism for spermine and spermidine degradation involves the use of acetyl-CoA to convert them to N1-acetylated derivatives in the cytosol (a rate-limiting, or regulatory step) controlled by the inducible enzyme spermidine/spermine N1-acetyltransferase. This is followed by oxidation of the N1-acetylated derivatives in perosxisomes by a peroxisomal polyamine oxidase that has a preference for acetylated substrates. In addition, a cytosolic spermine oxidase degrades spermine to spermidine. The 3-aminopropanal formed in this reaction is an intermediate in β-alanine biosynthesis (see β-alanine biosynthesis I and β-alanine biosynthesis). The metabolic fate of 3-acetamidopropanal is unclear, although it may be metabolized within peroxisomes by aldehyde and alcohol dehydrogenases and may give rise to β-alanine via EC 3.5.1.21 (reviewed in [PMID 15221502]). Hydrogen peroxide may be degraded by peroxisomal catalase. In addition to their retroconversion to spermidine or putrescine, the N1-acetylated derivatives are also be exported from normal cells into the extracellular environment, as is putrescine. However, they are found in high concentration inside cancer cells, which links altered polyamine metabolism with carcinogenesis. This is an active field of research. The direct conversion of spermine to spermidine without acetylation, via spermine oxidase, is a more recent discovery and its significance to polyamine metabolism is under investigation. Reviewed in [PMID 13678416, 16756494] and [PMID 17371265].

Reaction steps:
1. acetyl-CoA + spermine => N1-acetylspermine + coenzyme A + H+ (EC 2.3.1.57; RXN-9939)
   no enzyme is linked to this step in the database
2. N1-acetylspermine + dioxygen + H2O => spermidine + 3-acetamidopropanal + hydrogen peroxide (EC 1.5.3.13; RXN-9940)
   no enzyme is linked to this step in the database
3. spermine + dioxygen + H2O => spermidine + 3-aminopropanal + hydrogen peroxide (EC 1.5.3.17, 1.5.3.16; RXN-9015)
   enzyme: spermine oxidase, encoded by TP57577_TGAC_V2_GENE14765, TP57577_TGAC_V2_GENE14740, TP57577_TGAC_V2_GENE14753, TP57577_TGAC_V2_GENE35233, TP57577_TGAC_V2_GENE11006, TP57577_TGAC_V2_GENE28381, TP57577_TGAC_V2_GENE22789, TP57577_TGAC_V2_GENE8774, TP57577_TGAC_V2_GENE37363, TP57577_TGAC_V2_GENE34342, TP57577_TGAC_V2_GENE30944, TP57577_TGAC_V2_GENE38591, TP57577_TGAC_V2_GENE22708, TP57577_TGAC_V2_GENE27541
4. acetyl-CoA + spermidine => N1-acetylspermidine + H+ + coenzyme A (EC 2.3.1.57; SPERMACTRAN-RXN)
   enzyme: diamine N-acetyltransferase, encoded by TP57577_TGAC_V2_GENE37957, TP57577_TGAC_V2_GENE6936, TP57577_TGAC_V2_GENE26082
   follows step 2
5. N1-acetylspermidine + dioxygen + H2O => putrescine + 3-acetamidopropanal + hydrogen peroxide (EC 1.5.3.13, 1.5.3.17; RXN-12091)
   enzyme: N1-acetylspermidine oxidase, encoded by TP57577_TGAC_V2_GENE14765, TP57577_TGAC_V2_GENE14740, TP57577_TGAC_V2_GENE14753, TP57577_TGAC_V2_GENE35233, TP57577_TGAC_V2_GENE11006, TP57577_TGAC_V2_GENE28381, TP57577_TGAC_V2_GENE22789, TP57577_TGAC_V2_GENE8774, TP57577_TGAC_V2_GENE37363, TP57577_TGAC_V2_GENE34342, TP57577_TGAC_V2_GENE30944, TP57577_TGAC_V2_GENE38591, TP57577_TGAC_V2_GENE22708, TP57577_TGAC_V2_GENE27541

Genes (17): TP57577_TGAC_V2_GENE14765, TP57577_TGAC_V2_GENE14740, TP57577_TGAC_V2_GENE14753, TP57577_TGAC_V2_GENE35233, TP57577_TGAC_V2_GENE11006, TP57577_TGAC_V2_GENE28381, TP57577_TGAC_V2_GENE22789, TP57577_TGAC_V2_GENE8774, TP57577_TGAC_V2_GENE37363, TP57577_TGAC_V2_GENE34342, TP57577_TGAC_V2_GENE30944, TP57577_TGAC_V2_GENE38591, TP57577_TGAC_V2_GENE22708, TP57577_TGAC_V2_GENE27541, TP57577_TGAC_V2_GENE37957, TP57577_TGAC_V2_GENE6936, TP57577_TGAC_V2_GENE26082
